Protein modification > phosphorylation > TKL protein kinase superfamily > protein kinase (DUF26)
Solanum tuberosum, MapMan bin assignment (PLAZA 5.0)

Identifier: 18.4.1.17
Parent bin: Protein modification > phosphorylation > TKL protein kinase superfamily

Genes assigned to this bin (7):
LOC102598984, LOC102580099, LOC102583009, LOC102590453, LOC102579782, PGSC0003DMG400018101, PGSC0003DMG400015171
